Phosphotransferase system (PTS) - Borrelia duttonii
KEGG pathway bdu02060
Organism: Borrelia duttonii (Prokaryotes > Bacteria > Spirochaetota > Borrelia)
Genes are placed on KEGG's reference pathway by orthology. The organism may not use every step.
Class: Environmental Information Processing > Membrane transport

The phosphoenolpyruvate (PEP)-dependent phosphotransferase system (PTS) is a major mechanism used by bacteria for uptake of carbohydrates, particularly hexoses, hexitols, and disaccharides, where the source of energy is from PEP. The PTS consists of two general components, enzyme I (EI) and histidine phosphocarrier protein (HPr), and of membrane-bound sugar specific permeases (enzymes II). Each enzyme II (EII) complex consists of one or two hydrophobic integral membrane domains (domains C and D) and two hydrophilic domains (domains A and B). EII complexes may exist as distinct proteins or as a single multidomain protein. The PTS catalyzes the uptake of carbohydrates and their conversion into their respective phosphoesters during transport. There are four successive phosphoryl transfers in the PTS. Initial autophosphorylation of EI, using PEP as a substrate, is followed by transfer of the phosphoryl group from EI to HPr. EIIA catalyzes the self-phosphoryl transfer from HPr after which the phosphoryl group is transferred to histidine or cysteine residues of EIIB. The sugar is transported through the membrane-bound EIIC and is phosphorylated by the appropriate sugar-specific EIIB.

Interactions and regulation (reference wiring, genes placed by orthology)
ptsI activates ptsH-1/ptsH-2 by phosphorylation.
ptsH-1/ptsH-2 activates crr, nagE and the complex of malX/ptsG + crr by phosphorylation.
crr is linked to D-Glucose 6-phosphate (relation type not given).
nagE is linked to N-Acetyl-D-glucosamine 6-phosphate (relation type not given).
The complex of malX/ptsG + crr is linked to Maltose 6'-phosphate/D-Glucose 6-phosphate (relation type not given).
crr is linked to Arbutin 6-phosphate/Salicin 6-phosphate/6-Phospho-beta-D-glucosyl-(1,4)-D-glucose (relation type not given).
crr is linked to N-Acetylmuramic acid 6-phosphate (relation type not given).
crr is linked to alpha,alpha'-Trehalose 6-phosphate (relation type not given).
ptsH-1/ptsH-2 activates fruA-1/fruA-2 by phosphorylation.
D-Glucose is linked to crr (relation type not given).
fruK is linked to beta-D-Fructose 1,6-bisphosphate (relation type not given).
N-Acetyl-D-glucosamine is linked to nagE (relation type not given).
Maltose/D-Glucose is linked to the complex of malX/ptsG + crr (relation type not given).
Arbutin/Salicin/Cellobiose is linked to crr (relation type not given).
alpha,alpha-Trehalose is linked to crr (relation type not given).
N-Acetylmuramate is linked to crr (relation type not given).

Genes
ptsI (BDU_560): phosphoenolpyruvate-protein phosphatase [K08483; EC 2.7.3.9]
ptsH-1 (BDU_447): phosphocarrier protein HPr [K02784]
ptsH-2 (BDU_559): phosphocarrier protein HPr [K02784]
crr (BDU_561): PTS system, glucose-specific IIA component [K02777; EC 2.7.1.-]
nagE (BDU_838): Sugar Specific PTS family, n-acetylglucosamine-specific enzyme IIABC [K02804; EC 2.7.1.193]
malX (BDU_119): PTS system, maltose and glucose-specific IIBC component [K02791; EC 2.7.1.199, 2.7.1.208]
malX (BDU_13011): PTS system, maltose and glucose-specific IIABC component [K02791; EC 2.7.1.199, 2.7.1.208]
ptsG (BDU_648): PTS system, glucose-specific IIBC component [K02791; EC 2.7.1.199, 2.7.1.208]
fruA-1 (BDU_402): PTS system, fructose-specific IIABC component [K02770; EC 2.7.1.202]
fruA-2 (BDU_633): PTS system, fructose-specific IIABC component [K02770; EC 2.7.1.202]
fruK (BDU_634): 1-phosphofructokinase [K00882; EC 2.7.1.56]
